L-serine biosynthesis in Microbacterium sediminis

Class: Amino-acid biosynthesis. Proteins placed by automatic annotation (unreviewed entries).

Sub-pathway: L-serine from 3-phospho-D-glycerate
Step 1 of 3: phosphoglycerate dehydrogenase (EC 1.1.1.95); 2-oxoglutarate reductase (EC 1.1.1.399). Genes: A7J15_02790 (A0A1B9NFH4)
  (2R)-3-phosphoglycerate + NAD(+) = 3-phosphooxypyruvate + NADH + H(+) [RHEA:12641]
  (R)-2-hydroxyglutarate + NAD(+) = 2-oxoglutarate + NADH + H(+) [RHEA:49612]
Step 2 of 3: phosphoserine transaminase (EC 2.6.1.52). Genes: A7J15_09845 (A0A1B9N885)
  O-phospho-L-serine + 2-oxoglutarate = 3-phosphooxypyruvate + L-glutamate [RHEA:14329]
  4-(phosphooxy)-L-threonine + 2-oxoglutarate = (R)-3-hydroxy-2-oxo-4-phosphooxybutanoate + L-glutamate [RHEA:16573]
Step 3 of 3: phosphoserine phosphatase (EC 3.1.3.3). Genes: A7J15_09185 (A0A1B9N9E0)
  O-phospho-L-serine + H2O = L-serine + phosphate [RHEA:21208]
  O-phospho-D-serine + H2O = D-serine + phosphate [RHEA:24873]
